1,4-dihydroxy-2-naphthoate biosynthesis in Bacteroides fluxus YIT 12057

Class: Quinol/quinone metabolism. Proteins placed by automatic annotation (unreviewed entries).

Sub-pathway: 1,4-dihydroxy-2-naphthoate from chorismate
Step 2 of 7: 2-succinyl-5-enolpyruvyl-6-hydroxy-3-cyclohexene-1-carboxylic-acid synthase (EC 2.2.1.9). Genes: menD (HMPREF9446_03062, F3PWC7)
  isochorismate + 2-oxoglutarate + H(+) = 5-enolpyruvoyl-6-hydroxy-2-succinyl-cyclohex-3-ene-1-carboxylate + CO2 [RHEA:25593]
Step 6 of 7: 1,4-dihydroxy-2-naphthoyl-CoA synthase (EC 4.1.3.36). Genes: menB (HMPREF9446_03063, F3PWC8)
  2-succinylbenzoyl-CoA + H(+) = 1,4-dihydroxy-2-naphthoyl-CoA + H2O [RHEA:26562]
